L-methionine biosynthesis via salvage pathway in Psittacicella melopsittaci

Class: Amino-acid biosynthesis. Proteins placed by automatic annotation (unreviewed entries).

Other members. Genes: mtnN (CJP74_07325, A0A3A1Y2B8)
